One subsystem of EMBL GEMs Pseudonocardia thermophila DSM 43832, a genome-scale metabolic model of Pseudonocardia thermophila DSM 43832: 15 reactions and 16 genes.
The model file names no subsystems; reactions are grouped by the subsystem or pathway that their identifiers have in BiGG, VMH, KEGG or MetaCyc, so a group may be only a fragment of its pathway.

1. Folate reductase, EC 1.5.1.3
   NADPH + Folate -> 7,8-Dihydrofolate + NADP+  (cytosol)
   Genes: WP_073457372.1

2. Glycolaldehyde dehydrogenase, EC 1.2.1.21
   Glycolaldehyde + H2O + NAD+ -> Glycolate + 2 H+ + NADH  (cytosol)
   Genes: WP_073455481.1

3. 2-amino-4-hydroxy-6-hydroxymethyldihydropteridine diphosphokinase
   ATP + 2 Amino 4 hydroxy 6 hydroxymethyl 7 8 dihydropteridine -> AMP + H+ + 2 Amino 4 hydroxy 6 hydroxymethyl 7 8 dihydropteridine diphosphate  (cytosol)
   Genes: WP_073457643.1

4. Dihydropteroate synthase, EC 2.5.1.15
   4-Aminobenzoate + 2 Amino 4 hydroxy 6 hydroxymethyl 7 8 dihydropteridine diphosphate -> Dihydropteroate + Diphosphate  (cytosol)
   Genes: WP_073457727.1 or WP_084755379.1

5. Aminomethyltransferase, EC 2.1.2.10
   5-Formyltetrahydrofolate + H+ -> H2O + 5,10-Methenyltetrahydrofolate  (cytosol)
   Genes: WP_084755907.1

6. Methenyltetrahydrofolate cyclohydrolase, EC 3.5.4.9
   H2O + 5,10-Methenyltetrahydrofolate <-> 10-Formyltetrahydrofolate + H+  (cytosol)
   Genes: WP_073456956.1 or WP_073460205.1

7. Formyltetrahydrofolate deformylase, EC 3.5.1.10
   10-Formyltetrahydrofolate + H2O -> Formate + H+ + 5,6,7,8-Tetrahydrofolate  (cytosol)
   Genes: WP_073459465.1 or WP_084755079.1

8. Formate-tetrahydrofolate ligase, EC 6.3.4.3
   ATP + Formate + 5,6,7,8-Tetrahydrofolate -> 10-Formyltetrahydrofolate + ADP + Phosphate  (cytosol)
   Genes: WP_073456956.1

9. Glycine Cleavage System, EC 2.1.2.10
   Glycine + NAD+ + 5,6,7,8-Tetrahydrofolate -> CO2 + 5,10-Methylenetetrahydrofolate + NADH + Ammonium  (cytosol)
   Genes: WP_073460034.1

10. Methylenetetrahydrofolate dehydrogenase (NADP), EC 1.5.1.5
   5,10-Methylenetetrahydrofolate + NADP+ <-> 5,10-Methenyltetrahydrofolate + NADPH  (cytosol)
   Genes: WP_073460205.1

11. Tetrahydrofolate aminomethyltransferase, EC 2.1.2.10
   H2O + 5,10-Methenyltetrahydrofolate -> 5-Formyltetrahydrofolate + H+  (cytosol)

12. 5 formethyltetrahydrofolate cyclo ligase, EC 6.3.3.2
   5-Formyltetrahydrofolate + ATP -> ADP + 5,10-Methenyltetrahydrofolate + Phosphate  (cytosol)
   Genes: WP_073456585.1

13. Methylenetetrahydrofolate dehydrogenase  NAD, EC 1.5.1.15
   5,10-Methylenetetrahydrofolate + NAD+ -> 5,10-Methenyltetrahydrofolate + NADH  (cytosol)
   Genes: WP_073460205.1 or WP_084754808.1

14. 5,10-methylenetetrahydrofolate reductase (NADH), EC 1.5.1.20
   2 H+ + 5,10-Methylenetetrahydrofolate + NADH -> 5-Methyltetrahydrofolate + NAD+  (cytosol)
   Genes: WP_073458193.1

15. 5 10 methylenetetrahydrofolatereductase  NADPH, EC 1.5.1.20
   2 H+ + 5,10-Methylenetetrahydrofolate + NADPH -> 5-Methyltetrahydrofolate + NADP+  (cytosol)
   Genes: WP_073457738.1 or WP_073457744.1 or WP_073458193.1

Subsystem: Folate Metabolism